A KEGG organism pathway
Organism: Mycoplasmopsis edwardii (Prokaryotes > Bacteria > Mycoplasmatota > Mycoplasmopsis)
Projected from a reference pathway through KEGG orthologs, so not all of it need apply to this organism.

Reactions:
- 5'-Phosphoribosylglycinamide => 5'-Phosphoribosyl-N-formylglycinamide. 10-Formyltetrahydrofolate + 5'-Phosphoribosylglycinamide <=> Tetrahydrofolate + 5'-Phosphoribosyl-N-formylglycinamide (R04325, EC 2.1.2.2). Catalysed by phosphoribosylglycinamide formyltransferase 1: MCYN0480_1 (NCTC10132_00747).
- Inosine <=> Hypoxanthine. Inosine + Orthophosphate <=> Hypoxanthine + alpha-D-Ribose 1-phosphate (R01863, EC 2.4.2.1). Catalysed by purine-nucleoside phosphorylase: MCYN0344 (NCTC10132_00959).
- AMP <=> ADP. ATP + AMP <=> 2 ADP (R00127, EC 2.7.4.3). Catalysed by adenylate kinase: MCYN0050 (NCTC10132_00003).
- GMP <=> GDP. ATP + GMP <=> ADP + GDP (R00332, EC 2.7.4.8). Catalysed by guanylate kinase: MCYN0206 (NCTC10132_00287).
- Guanosine <=> Guanine. Guanosine + Orthophosphate <=> Guanine + alpha-D-Ribose 1-phosphate (R02147, EC 2.4.2.1). Catalysed by purine-nucleoside phosphorylase: MCYN0344.
- D-Ribose 5-phosphate => 5-Phospho-alpha-D-ribose 1-diphosphate. ATP + D-Ribose 5-phosphate <=> AMP + 5-Phospho-alpha-D-ribose 1-diphosphate (R01049, EC 2.7.6.1). Catalysed by ribose-phosphate pyrophosphokinase: MCYN0105 (NCTC10132_00091).
- 1-(5'-Phosphoribosyl)-5-amino-4-imidazolecarboxamide <=> 5-Amino-4-imidazolecarboxyamide. 1-(5'-Phosphoribosyl)-5-amino-4-imidazolecarboxamide + Diphosphate <=> 5-Amino-4-imidazolecarboxyamide + 5-Phospho-alpha-D-ribose 1-diphosphate (R04378, EC 2.4.2.7). Catalysed by adenine phosphoribosyltransferase: MCYN0731 (NCTC10132_00142).
- Hypoxanthine => IMP. IMP + Diphosphate <=> Hypoxanthine + 5-Phospho-alpha-D-ribose 1-diphosphate (R01132, EC 2.4.2.8). Catalysed by hypoxanthine phosphoribosyltransferase: hpt (NCTC10132_01193).
- Adenine <=> Deoxyadenosine. Deoxyadenosine + Orthophosphate <=> Adenine + 2-Deoxy-D-ribose 1-phosphate (R02557, EC 2.4.2.1). Catalysed by purine-nucleoside phosphorylase: MCYN0344.
- dAMP <=> dADP. ATP + dAMP <=> ADP + dADP (R01547, EC 2.7.4.3). Catalysed by adenylate kinase: MCYN0050.
- Deoxyinosine <=> Hypoxanthine. Deoxyinosine + Orthophosphate <=> Hypoxanthine + 2-Deoxy-D-ribose 1-phosphate (R02748, EC 2.4.2.1). Catalysed by purine-nucleoside phosphorylase: MCYN0344.
- AMP <=> Adenine. AMP + Diphosphate <=> Adenine + 5-Phospho-alpha-D-ribose 1-diphosphate (R00190, EC 2.4.2.7). Catalysed by adenine phosphoribosyltransferase: MCYN0731.
- Adenosine <=> Adenine. Adenosine + Orthophosphate <=> Adenine + alpha-D-Ribose 1-phosphate (R01561, EC 2.4.2.1). Catalysed by purine-nucleoside phosphorylase: MCYN0344.
- Xanthine => Xanthosine 5'-phosphate. Xanthosine 5'-phosphate + Diphosphate <=> Xanthine + 5-Phospho-alpha-D-ribose 1-diphosphate (R02142, EC 2.4.2.8). Catalysed by hypoxanthine phosphoribosyltransferase: hpt.
- Xanthosine <=> Xanthine. Xanthosine + Orthophosphate <=> Xanthine + alpha-D-Ribose 1-phosphate (R02297, EC 2.4.2.1). Catalysed by purine-nucleoside phosphorylase: MCYN0344.
- Guanine => GMP. GMP + Diphosphate <=> Guanine + 5-Phospho-alpha-D-ribose 1-diphosphate (R01229, EC 2.4.2.8). Catalysed by hypoxanthine phosphoribosyltransferase: hpt.
- dGMP <=> dGDP. ATP + dGMP <=> ADP + dGDP (R02090, EC 2.7.4.8). Catalysed by guanylate kinase: MCYN0206.
- dZMP => dZDP. dZMP + ATP <=> dZDP + ADP (R12852, EC 2.7.4.8). Catalysed by guanylate kinase: MCYN0206.
- Deoxyguanosine <=> Guanine. Deoxyguanosine + Orthophosphate <=> Guanine + 2-Deoxy-D-ribose 1-phosphate (R01969, EC 2.4.2.1). Catalysed by purine-nucleoside phosphorylase: MCYN0344.
- alpha-D-Ribose 1-phosphate <=> D-Ribose 5-phosphate (R01057, EC 5.4.2.7). Catalysed by phosphopentomutase: NCTC10132_00228.
- 2',3'-Cyclic AMP => 3'-AMP. 2',3'-Cyclic AMP + H2O <=> 3'-AMP (R03537, EC 3.1.4.16). Catalysed by 2',3'-cyclic-nucleotide 2'-phosphodiesterase: NCTC10132_01405.
- 2',3'-Cyclic GMP => Guanosine 3'-phosphate. 2',3'-Cyclic GMP + H2O <=> Guanosine 3'-phosphate (R05135, EC 3.1.4.16). Catalysed by 2',3'-cyclic-nucleotide 2'-phosphodiesterase: NCTC10132_01405.

This pathway is Purine metabolism - Mycoplasmopsis edwardii.
KEGG pathway medw00230
Class: Metabolism > Nucleotide metabolism

Modules complete in this genome:
- PRPP biosynthesis, ribose-5P => PRPP (M00005)
